Pathway: Propanoate metabolism - Pseudoxanthomonas koreensis
KEGG pathway pkq00640
Organism: Pseudoxanthomonas koreensis (Prokaryotes > Bacteria > other Gammaproteobacteria > Pseudoxanthomonas)
The steps and any description are KEGG's general ones. This genome's genes are matched to them by orthology.
Only part of this genome's gene assignments is listed here.
Class: Metabolism > Carbohydrate metabolism

[Methylcitrate cycle (module M00982, complete in this genome)]
(1) Oxaloacetate + Propanoyl-CoA <=> 2-Methylcitrate. 2-Methylcitrate + CoA <=> Propanoyl-CoA + Oxaloacetate + H2O (R00931, EC 2.3.3.5). Catalysed by 2-methylcitrate synthase: prpC (ACEJ41_03440).
(2) 2-Methylcitrate => 2-Methyl-trans-aconitate. 2-Methylcitrate <=> 2-Methyl-trans-aconitate + H2O (R11263, EC 4.2.1.117). Catalysed by 2-methylcitrate dehydratase (2-methyl-trans-aconitate forming): acnD (ACEJ41_00895).
(3) 2-Methyl-trans-aconitate <=> (Z)-But-2-ene-1,2,3-tricarboxylate (R11264, EC 5.3.3.-). Catalysed by 2-methylaconitate isomerase: prpF (ACEJ41_00890).
(4) (Z)-But-2-ene-1,2,3-tricarboxylate <=> (2S,3R)-3-Hydroxybutane-1,2,3-tricarboxylate. (2S,3R)-3-Hydroxybutane-1,2,3-tricarboxylate <=> (Z)-But-2-ene-1,2,3-tricarboxylate + H2O (R04425, EC 4.2.1.99). Catalysed by aconitate hydratase 2 / 2-methylisocitrate dehydratase: acnB (ACEJ41_07395); aconitate hydratase A / 2-methylisocitrate dehydratase: acnA (ACEJ41_07410).
(5) (2S,3R)-3-Hydroxybutane-1,2,3-tricarboxylate <=> Succinate. (2S,3R)-3-Hydroxybutane-1,2,3-tricarboxylate <=> Pyruvate + Succinate (R00409, EC 4.1.3.30). Catalysed by methylisocitrate lyase: prpB (ACEJ41_03435).
(6) Succinate => Fumarate. Quinone + Succinate <=> Hydroquinone + Fumarate (R02164, EC 1.3.5.1). Catalysed by succinate dehydrogenase flavoprotein subunit: sdhA (ACEJ41_07960); succinate dehydrogenase cytochrome b subunit: sdhC (ACEJ41_07970); succinate dehydrogenase membrane anchor subunit: sdhD (ACEJ41_07965).
(7) Fumarate => (S)-Malate. Reaction R01082.
(8) (S)-Malate => Oxaloacetate. Reaction R00342 or R00361.

[Further reactions]
Propenoyl-CoA <=> 3-Hydroxypropionyl-CoA. 3-Hydroxypropionyl-CoA <=> Propenoyl-CoA + H2O (R03045, EC 4.2.1.17). Catalysed by 3-hydroxyacyl-CoA dehydrogenase / enoyl-CoA hydratase / 3-hydroxybutyryl-CoA epimerase: ACEJ41_08235.
Propanoyl-CoA <=> Propionyladenylate. Propionyladenylate + CoA <=> AMP + Propanoyl-CoA (R00926, EC 6.2.1.1). Catalysed by acetyl-CoA synthetase: acs (ACEJ41_11955).
Propionyladenylate <=> Propanoate. ATP + Propanoate <=> Diphosphate + Propionyladenylate (R01354, EC 6.2.1.1). Catalysed by acetyl-CoA synthetase: acs.
Thiamin diphosphate + 2-Oxobutanoate => 2-(alpha-Hydroxypropyl)thiamine diphosphate. 2-Oxobutanoate + Thiamin diphosphate <=> 2-(alpha-Hydroxypropyl)thiamine diphosphate + CO2 (R10996, EC 1.2.4.4). Catalysed by 2-oxoisovalerate dehydrogenase E1 component subunit alpha: pdhA (ACEJ41_01330).
2-(alpha-Hydroxypropyl)thiamine diphosphate + Enzyme N6-(lipoyl)lysine <=> Enzyme N6-(S-propyldihydrolipoyl)lysine + Thiamin diphosphate (R10997, EC 1.2.4.4). Catalysed by 2-oxoisovalerate dehydrogenase E1 component subunit alpha: pdhA.
Enzyme N6-(dihydrolipoyl)lysine => Enzyme N6-(lipoyl)lysine. Enzyme N6-(dihydrolipoyl)lysine + NAD+ <=> Enzyme N6-(lipoyl)lysine + NADH + H+ (R07618, EC 1.8.1.4). Catalysed by dihydrolipoyl dehydrogenase: lpdA (ACEJ41_07455), lpdA (ACEJ41_11120).
Propenoyl-CoA => Propanoyl-CoA. Propanoyl-CoA + NADP+ <=> Propenoyl-CoA + NADPH + H+ (R00919, EC 1.3.1.-). Catalysed by acrylyl-CoA reductase (NADPH): ACEJ41_07470.
Acetyl-CoA => Malonyl-CoA. ATP + Acetyl-CoA + HCO3- <=> ADP + Orthophosphate + Malonyl-CoA (R00742, EC 6.4.1.2). Catalysed by acetyl-CoA carboxylase, biotin carboxylase subunit: accC (ACEJ41_11225); acetyl-CoA carboxylase carboxyl transferase subunit beta: accD (ACEJ41_05475); acetyl-CoA carboxylase biotin carboxyl carrier protein: accB (ACEJ41_11220).
Succinate <=> Succinyl-CoA. ATP + Succinate + CoA <=> ADP + Orthophosphate + Succinyl-CoA (R00405, EC 6.2.1.5). Catalysed by succinyl-CoA synthetase alpha subunit: sucD (ACEJ41_10145); succinyl-CoA synthetase beta subunit: sucC (ACEJ41_10150).

[Modules complete in this genome]
Methylcitrate cycle (M00982)
